L-homocysteine biosynthesis in Larus smithsonianus

Class: Amino-acid biosynthesis. Proteins placed by automatic annotation (unreviewed entries).

Sub-pathway: L-homocysteine from S-adenosyl-L-homocysteine
Step 1 of 1: adenosylhomocysteinase (EC 3.13.2.1). Genes: Ahcyl1 (LARSMI_R10416, A0A852G161), Ahcya (LARSMI_R06428, A0A852G925), Ahcyl2 (LARSMI_R00455, A0A852GD16)
  S-adenosyl-L-homocysteine + H2O = L-homocysteine + adenosine [RHEA:21708]
